Tetrahydrofolate interconversion in Alkalibacter saccharofermentans DSM 14828

Class: One-carbon metabolism. Proteins placed by automatic annotation (unreviewed entries).

Member: glycine hydroxymethyltransferase (EC 2.1.2.1). Genes: glyA (SAMN02746064_00119, A0A1M4S6U4)
  (6R)-5,10-methylene-5,6,7,8-tetrahydrofolate + glycine + H2O = (6S)-5,6,7,8-tetrahydrofolate + L-serine [RHEA:15481]
Member: methylenetetrahydrofolate reductase (NADH) (EC 1.5.1.54); methylenetetrahydrofolate reductase [NAD(P)H] (EC 1.5.1.20). Genes: SAMN02746064_00343 (A0A1M4SQH6), SAMN02746064_01525 (A0A1M4XL17)
  (6S)-5-methyl-5,6,7,8-tetrahydrofolate + NAD(+) = (6R)-5,10-methylene-5,6,7,8-tetrahydrofolate + NADH + H(+) [RHEA:19821]
Member: formate--tetrahydrofolate ligase (EC 6.3.4.3). Genes: fhs (SAMN02746064_01472, A0A1M4XCE7)
  (6S)-5,6,7,8-tetrahydrofolate + formate + ATP = (6R)-10-formyltetrahydrofolate + ADP + phosphate [RHEA:20221]
Member: methylenetetrahydrofolate dehydrogenase (NADP(+)) (EC 1.5.1.5); methenyltetrahydrofolate cyclohydrolase (EC 3.5.4.9). Genes: folD (SAMN02746064_01474, A0A1M4XDF3)
  (6R)-5,10-methylene-5,6,7,8-tetrahydrofolate + NADP(+) = (6R)-5,10-methenyltetrahydrofolate + NADPH [RHEA:22812]
  (6R)-5,10-methenyltetrahydrofolate + H2O = (6R)-10-formyltetrahydrofolate + H(+) [RHEA:23700]
